A KEGG organism pathway
Organism: Aeromonas dhakensis (Prokaryotes > Bacteria > other Gammaproteobacteria > Aeromonas)
Genes are placed on KEGG's reference pathway by orthology. The organism may not use every step.

Reaction sequence 1 (genes listed for only part of it):
1) D-Glucose 1-phosphate => UDP-glucose. UTP + D-Glucose 1-phosphate <=> Diphosphate + UDP-glucose (R00289, EC 2.7.7.9). Catalysed by UTP--glucose-1-phosphate uridylyltransferase: galU (CK627_21940).
2) UDP-glucose => Amylose. Reaction R00292. No gene is listed for this step.
3) From the substrate of step 1: D-Glucose 1-phosphate => ADP-glucose. ATP + D-Glucose 1-phosphate <=> Diphosphate + ADP-glucose (R00948, EC 2.7.7.27). Catalysed by glucose-1-phosphate adenylyltransferase: glgC (CK627_01250), glgC (CK627_12120), glgC (CK627_13600).
4) ADP-glucose => Amylose. ADP-glucose + Amylose <=> ADP + Amylose (R02421, EC 2.4.1.21). Catalysed by starch synthase: CK627_01255.
5) Amylose <=> Starch (R02110, EC 2.4.1.18). Catalysed by 1,4-alpha-glucan branching enzyme: CK627_00070.

Reaction sequence 2:
1) Starch => D-Glucose 1-phosphate. Starch + Orthophosphate <=> Amylose + D-Glucose 1-phosphate (R02111, EC 2.4.1.1). Catalysed by glycogen phosphorylase: CK627_16025; 4-alpha-glucanotransferase: CK627_00075; pullulanase: CK627_06955.
2) D-Glucose 1-phosphate <=> D-Glucose 6-phosphate (R08639, EC 5.4.2.2). Catalysed by phosphoglucomutase: CK627_18395.

Further reactions:
- Starch => Maltodextrin. Starch + n H2O <=> (n+1) Maltodextrin (R11261, EC 3.2.1.68). Catalysed by isoamylase: glgX (CK627_00065), glgX (CK627_15845).
- D-Glucose 1-phosphate => CDP-glucose. CTP + D-Glucose 1-phosphate <=> Diphosphate + CDP-glucose (R00956, EC 2.7.7.33). Catalysed by glucose-1-phosphate cytidylyltransferase: rfbF (CK627_03085).
- D-Glucose => D-Glucose 6-phosphate. ATP + D-Glucose <=> ADP + D-Glucose 6-phosphate (R00299, EC 2.7.1.2). Catalysed by glucokinase: CK627_19445.
- D-Glucose 6-phosphate <=> D-Fructose 6-phosphate (R00771, EC 5.3.1.9). Catalysed by glucose-6-phosphate isomerase: CK627_04525.
- alpha,alpha'-Trehalose 6-phosphate => D-Glucose + D-Glucose 6-phosphate. H2O + alpha,alpha'-Trehalose 6-phosphate <=> D-Glucose + D-Glucose 6-phosphate (R00837, EC 3.2.1.122, 3.2.1.93). Catalysed by trehalose-6-phosphate hydrolase: treC (CK627_01355); maltose-6'-phosphate glucosidase: CK627_04320.
- alpha,alpha-Trehalose => alpha,alpha'-Trehalose 6-phosphate. alpha,alpha-Trehalose + Protein N(pi)-phospho-L-histidine <=> alpha,alpha'-Trehalose 6-phosphate + Protein histidine (R02780, EC 2.7.1.201). Catalysed by sugar PTS system EIIA component: CK627_10575; trehalose PTS system EIIBC or EIIBCA component: CK627_01360.
- Cellobiose => D-Glucose. Cellobiose + H2O <=> 2 D-Glucose (R00306, EC 3.2.1.21). Catalysed by beta-glucosidase: CK627_12380.
- 6-Phospho-beta-D-glucosyl-(1,4)-D-glucose => D-Glucose 6-phosphate + D-Glucose. 6-Phospho-beta-D-glucosyl-(1,4)-D-glucose + H2O <=> D-Glucose + D-Glucose 6-phosphate (R00839, EC 3.2.1.86). Catalysed by 6-phospho-beta-glucosidase: CK627_14245.
- Cellodextrin => Cellobiose + D-Glucose. Cellodextrin + (n-2) H2O <=> (n-2) D-Glucose + Cellobiose (R02887, EC 3.2.1.21). Catalysed by beta-glucosidase: CK627_12380.
- Starch <=> Dextrin + Maltose (R02112, EC 3.2.1.1). Catalysed by alpha-amylase: CK627_19630, CK627_20085.
- Maltose => D-Glucose. Maltose + H2O <=> 2 D-Glucose (R00028, EC 3.2.1.20). Catalysed by alpha-glucosidase: CK627_03000.
- Maltose => Maltose 6'-phosphate. Protein N(pi)-phospho-L-histidine + Maltose <=> Protein histidine + Maltose 6'-phosphate (R04111, EC 2.7.1.208). Catalysed by alpha-glucoside PTS system EIICB component: CK627_04325; sugar PTS system EIIA component: CK627_10575; maltose/glucose PTS system EIICB component: CK627_19010.
- Maltose 6'-phosphate => D-Glucose + D-Glucose 6-phosphate. H2O + Maltose 6'-phosphate <=> D-Glucose + D-Glucose 6-phosphate (R00838, EC 3.2.1.122). Catalysed by maltose-6'-phosphate glucosidase: CK627_04320.
- Maltose => D-Glucose + Amylose. Amylose + n D-Glucose <=> n Maltose (R05196, EC 2.4.1.25). Catalysed by 4-alpha-glucanotransferase: CK627_00075.
- Maltodextrin => Maltose. Maltodextrin + H2O <=> Maltose (R11262, EC 3.2.1.1). Catalysed by alpha-amylase: CK627_19630, CK627_20085.
- Sucrose => D-Glucose + D-Fructose. Sucrose + H2O <=> D-Fructose + D-Glucose (R00801, EC 3.2.1.20, 3.2.1.26). Catalysed by alpha-glucosidase: CK627_03000; beta-fructofuranosidase: CK627_10900.
- D-Fructose => D-Fructose 6-phosphate. ATP + D-Fructose <=> ADP + D-Fructose 6-phosphate (R00760, EC 2.7.1.4). Catalysed by fructokinase: CK627_07805, CK627_10890.
- Sucrose => Sucrose 6-phosphate. Sucrose + Protein N(pi)-phospho-L-histidine <=> Sucrose 6-phosphate + Protein histidine (R00811, EC 2.7.1.211). Catalysed by sucrose PTS system EIIBCA or EIIBC component: CK627_10895.
- Sucrose 6-phosphate => D-Fructose + D-Glucose 6-phosphate. Sucrose 6-phosphate + H2O <=> D-Fructose + D-Glucose 6-phosphate (R03921, EC 3.2.1.26). Catalysed by beta-fructofuranosidase: CK627_10900.
- beta-D-Glucoside => D-Glucose. beta-D-Glucoside + H2O <=> D-Glucose + ROH (R03527, EC 3.2.1.21). Catalysed by beta-glucosidase: CK627_12380.

The pathway described above: Starch and sucrose metabolism - Aeromonas dhakensis
KEGG pathway adh00500
Class: Metabolism > Carbohydrate metabolism

Modules complete in this genome:
- Glycogen degradation, glycogen => glucose-6P (M00855)
- Glycogen biosynthesis, glucose-1P => glycogen/starch (M00854)
